MapMan bin: Lipid metabolism > fatty acid metabolism > fatty acid desaturation > electron supply > cytochrome electron shuttle hemoprotein (Cyt-b5)
Species: Manihot esculenta
Database: MapMan bin assignment (MapMan store resource 540)
Identifier: 5.1.7.1.2
Parent bin: Lipid metabolism > fatty acid metabolism > fatty acid desaturation > electron supply

Genes assigned to this bin (9):
LOC110602690, LOC110611781, LOC110614353, LOC110620603, LOC110620709, LOC110625673, LOC110627502, LOC110629021, manes.18g044000
